EMBL GEMs Chryseobacterium indologenes CI 885: Glyoxylate Metabolism
Organism: Chryseobacterium indologenes CI 885
3 reactions and 1 gene.
The model file names no subsystems; reactions are grouped by the subsystem or pathway that their identifiers have in BiGG, VMH, KEGG or MetaCyc, so a group may be only a fragment of its pathway.

reaction | equation | compartment | EC | gene rule | PMID
GLYCK: Glycerate kinase | ATP + (R)-Glycerate => 3-Phospho-D-glycerate + ADP + H+ | cytosol | 2.7.1.31 | - | -
GLYCLTDx: Glycolate dehydrogenase (NAD) | Glyoxylate + H+ + NADH => Glycolate + NAD+ | cytosol | 1.1.1.79 | WP_062696236.1 | -
GLYCLTDy: Glycolate dehydrogenase (NADP) | Glyoxylate + H+ + NADPH => Glycolate + NADP+ | cytosol | 1.1.1.79 | WP_062696236.1 | -